A KEGG organism pathway
Organism: Spiroplasma apis (Prokaryotes > Bacteria > Mycoplasmatota > Spiroplasma)
The steps and any description are KEGG's general ones. This genome's genes are matched to them by orthology.

Interactions and regulation (reference wiring, genes placed by orthology)
Key: -> activation, -| inhibition, => induced expression, =| repressed expression, --- binding, -+- dissociation, ..> indirect effect, -/- lost interaction, ... state change.
ptsI -> ptsH (phosphorylation)
ptsH -> the complex of crr + ptsG1/ptsG2; nagE1/nagE2; the complex of malX + crr; scrA1/scrA2; SAPIS_v1c04250 [bglF]; crr; the complex of treB + crr; the complex of celB1/celB2 + celA1/celA2 + celC; mtlA2; ulaA (phosphorylation)
The complex of crr + ptsG1/ptsG2 is linked to D-Glucose 6-phosphate (relation type not given)
nagE1/nagE2 is linked to N-Acetyl-D-glucosamine 6-phosphate (relation type not given)
The complex of malX + crr is linked to Maltose 6'-phosphate/D-Glucose 6-phosphate (relation type not given)
SAPIS_v1c04250 [bglF] is linked to Arbutin 6-phosphate/Salicin 6-phosphate (relation type not given)
scrA1/scrA2 is linked to Sucrose 6-phosphate (relation type not given)
crr is linked to Arbutin 6-phosphate/Salicin 6-phosphate/6-Phospho-beta-D-glucosyl-(1,4)-D-glucose (relation type not given)
crr is linked to N-Acetylmuramic acid 6-phosphate (relation type not given)
The complex of treB + crr is linked to alpha,alpha'-Trehalose 6-phosphate (relation type not given)
mtlA2 is linked to D-Mannitol 1-phosphate (relation type not given)
ulaA is linked to L-Ascorbate 6-phosphate (relation type not given)
The complex of celB1/celB2 + celA1/celA2 + celC is linked to N,N'-Diacetylchitobiose 6'-phosphate/6-Phospho-beta-D-glucosyl-(1,4)-D-glucose (relation type not given)
ptsH -> fruA1/fruA2/fruB1 (phosphorylation)
D-Glucose is linked to the complex of crr + ptsG1/ptsG2 (relation type not given)
fruK1/fruK2/SAPIS_v1c01860 [fruK] is linked to beta-D-Fructose 1,6-bisphosphate (relation type not given)
N-Acetyl-D-glucosamine is linked to nagE1/nagE2 (relation type not given)
Maltose/D-Glucose is linked to the complex of malX + crr (relation type not given)
Sucrose is linked to scrA1/scrA2 (relation type not given)
Arbutin/Salicin is linked to SAPIS_v1c04250 [bglF] (relation type not given)
Arbutin/Salicin/Cellobiose is linked to crr (relation type not given)
alpha,alpha-Trehalose is linked to the complex of treB + crr (relation type not given)
N-Acetylmuramate is linked to crr (relation type not given)
Mannitol is linked to mtlA2 (relation type not given)
Ascorbate is linked to ulaA (relation type not given)
Cellobiose/Chitobiose is linked to the complex of celB1/celB2 + celA1/celA2 + celC (relation type not given)

Genes
ptsI (SAPIS_v1c01030): phosphoenolpyruvate-protein phosphotransferase [K08483; EC 2.7.3.9]
ptsH (SAPIS_v1c01000): phosphocarrier protein Hpr [K02784]
crr (SAPIS_v1c01040): PTS system glucose-specific IIA component [K02777; EC 2.7.1.-]
ptsG1 (SAPIS_v1c00740): PTS system glucose-specific IIBC component [K02779; EC 2.7.1.199]
ptsG2 (SAPIS_v1c05500): PTS system glucose-specific IIBC component [K02779; EC 2.7.1.199]
nagE1 (SAPIS_v1c01900): PTS system N-acetylglucosamine-specific IIC component [K02804; EC 2.7.1.193]
nagE2 (SAPIS_v1c02090): PTS system N-acetylglucosamine-specific IIC component [K02804; EC 2.7.1.193]
malX (SAPIS_v1c08270): PTS system maltose/glucose-specific IIBC component [K02791; EC 2.7.1.199, 2.7.1.208]
scrA1 (SAPIS_v1c04720): PTS system sucrose-specific IIABC component [K02810; EC 2.7.1.211]
scrA2 (SAPIS_v1c04870): PTS system sucrose-specific IIABC component [K02810; EC 2.7.1.211]
SAPIS_v1c04250: PTS system beta-glucoside-specific IIABC component [K02757; EC 2.7.1.-]
treB (SAPIS_v1c06710): PTS system trehalose-specific IIBC component [K02819; EC 2.7.1.201]
mtlA2 (SAPIS_v1c01410): PTS system mannitol-specific IIBC component [K02800; EC 2.7.1.197]
celC (SAPIS_v1c07920): PTS system cellobiose-specific IIA component [K02759; EC 2.7.1.196, 2.7.1.205]
celA1 (SAPIS_v1c02060): PTS system cellobiose-specific IIB component [K02760; EC 2.7.1.196, 2.7.1.205]
celA2 (SAPIS_v1c07950): PTS system cellobiose-specific IIB component [K02760; EC 2.7.1.196, 2.7.1.205]
celB1 (SAPIS_v1c02050): PTS system cellobiose-specific IIC component [K02761]
celB2 (SAPIS_v1c07940): PTS system cellobiose-specific IIC component [K02761]
ulaA (SAPIS_v1c04390): PTS system ascorbate-specific IIBC component [K03475]
fruA1 (SAPIS_v1c00910): PTS system fructose-specific IIABC component [K02770; EC 2.7.1.202]
fruA2 (SAPIS_v1c04580): PTS system fructose-specific IIABC component [K02770; EC 2.7.1.202]
fruB1 (SAPIS_v1c07500): PTS system fructose-specific IIA component [K02770; EC 2.7.1.202]
SAPIS_v1c01860: 1-phosphofructokinase [K00882; EC 2.7.1.56]
fruK1 (SAPIS_v1c04570): 1-phosphofructokinase [K00882; EC 2.7.1.56]
fruK2 (SAPIS_v1c04730): 1-phosphofructokinase [K00882; EC 2.7.1.56]

Compounds on the reference map, across all species
Pyruvate; D-Glucose; Ascorbate; Phosphoenolpyruvate; Sucrose; D-Glucose 6-phosphate; D-Fructose; D-Galactose; N-Acetyl-D-glucosamine; D-Mannose; Cellobiose; Maltose; Lactose; D-Mannose 6-phosphate; D-Glucosamine; D-Glucosamine 6-phosphate; D-Fructose 1,6-bisphosphate; N-Acetyl-D-glucosamine 6-phosphate; Mannitol; D-Mannitol 1-phosphate; alpha,alpha'-Trehalose 6-phosphate; Nitrogen; D-Sorbitol; alpha,alpha-Trehalose; D-Fructose 1-phosphate; Sorbitol 6-phosphate; D-Galactose 6-phosphate; N-Acetyl-D-galactosamine; Salicin; Sorbose; Chitobiose; Galactitol; D-Glucoside; D-Galactosamine; N-Acetylmuramate; Sorbose 1-phosphate; Maltose 6'-phosphate; 2-Amino-2-deoxy-D-gluconate; 6-Phospho-beta-D-glucosyl-(1,4)-D-glucose; Lactose 6'-phosphate; Arbutin; Arbutin 6-phosphate; Salicin 6-phosphate; Galactitol 1-phosphate; N-Acetyl-D-galactosamine 6-phosphate; D-Galactosamine 6-phosphate; 2-O-(alpha-D-Mannosyl)-D-glycerate; L-Ascorbate 6-phosphate; Fructoselysine; Fructoselysine 6-phosphate; Sucrose 6-phosphate; N-Acetylmuramic acid 6-phosphate; 2-O-(6-Phospho-alpha-mannosyl)-D-glycerate; D-Glucosaminate-6-phosphate; Glucoselysine; Glucoselysine-6-phosphate; N,N'-Diacetylchitobiose 6'-phosphate

Name of this pathway: Phosphotransferase system (PTS) - Spiroplasma apis
KEGG pathway sapi02060
Class: Environmental Information Processing > Membrane transport

The phosphoenolpyruvate (PEP)-dependent phosphotransferase system (PTS) is a major mechanism used by bacteria for uptake of carbohydrates, particularly hexoses, hexitols, and disaccharides, where the source of energy is from PEP. The PTS consists of two general components, enzyme I (EI) and histidine phosphocarrier protein (HPr), and of membrane-bound sugar specific permeases (enzymes II). Each enzyme II (EII) complex consists of one or two hydrophobic integral membrane domains (domains C and D) and two hydrophilic domains (domains A and B). EII complexes may exist as distinct proteins or as a single multidomain protein. The PTS catalyzes the uptake of carbohydrates and their conversion into their respective phosphoesters during transport. There are four successive phosphoryl transfers in the PTS. Initial autophosphorylation of EI, using PEP as a substrate, is followed by transfer of the phosphoryl group from EI to HPr. EIIA catalyzes the self-phosphoryl transfer from HPr after which the phosphoryl group is transferred to histidine or cysteine residues of EIIB. The sugar is transported through the membrane-bound EIIC and is phosphorylated by the appropriate sugar-specific EIIB.

Related pathways
Fructose and mannose metabolism
